Pathway: Protein processing in endoplasmic reticulum - Streptomyces cadmiisoli
KEGG pathway scad04141
Organism: Streptomyces cadmiisoli (Prokaryotes > Bacteria > Actinomycetota > Streptomyces)
Genes are placed on KEGG's reference pathway by orthology. The organism may not use every step.
Class: Genetic Information Processing > Folding, sorting and degradation

The endoplasmic reticulum (ER) is a subcellular organelle where proteins are folded with the help of lumenal chaperones. Newly synthesized peptides enter the ER via the sec61 pore and are glycosylated. Correctly folded proteins are packaged into transport vesicles that shuttle them to the Golgi complex. Misfolded proteins are retained within the ER lumen in complex with molecular chaperones. Proteins that are terminally misfolded bind to BiP and are directed toward degradation through the proteasome in a process called ER-associated degradation (ERAD). Accumulation of misfolded proteins in the ER causes ER stress and activates a signaling pathway called the unfolded protein response (UPR). In certain severe situations, however, the protective mechanisms activated by the UPR are not sufficient to restore normal ER function and cells die by apoptosis.

[Genes]
DN051_35980: AAA family ATPase [K13525]
DN051_03980: HSP90 family protein [K04079]
DN051_12400: HSP90 family protein [K04079]
